Biotin biosynthesis in Zobellia amurskyensis

Class: Cofactor biosynthesis. Proteins placed by automatic annotation (unreviewed entries).

Sub-pathway: 7,8-diaminononanoate from 8-amino-7-oxononanoate (SAM route)
Step 1 of 1: adenosylmethionine--8-amino-7-oxononanoate transaminase (EC 2.6.1.62). Genes: bioA (D9O36_11830, A0A7X2ZUB7)
  (8S)-8-amino-7-oxononanoate + S-adenosyl-L-methionine = S-adenosyl-4-methylsulfanyl-2-oxobutanoate + (7R,8S)-7,8-diammoniononanoate [RHEA:16861]

Sub-pathway: biotin from 7,8-diaminononanoate
Step 1 of 2: dethiobiotin synthase (EC 6.3.3.3). Genes: bioD (D9O36_11840, A0A7X2ZUC8)
  (7R,8S)-7,8-diammoniononanoate + CO2 + ATP = (4R,5S)-dethiobiotin + ADP + phosphate + 3 H(+) [RHEA:15805]
Step 2 of 2: biotin synthase (EC 2.8.1.6). Genes: bioB (D9O36_11810, A0A7X3D2G1)
  (4R,5S)-dethiobiotin + (sulfur carrier)-SH + 2 reduced [2Fe-2S]-[ferredoxin] + 2 S-adenosyl-L-methionine = (sulfur carrier)-H + biotin + 2 5'-deoxyadenosine + 2 L-methionine + 2 oxidized [2Fe-2S]-[ferredoxin] [RHEA:22060]
